Cytoskeleton organisation > microtubular network > Kinesin microtubule-based motor protein activities > motor protein (Kinesin-7)
Spirodela polyrhiza, MapMan bin assignment (MapMan store resource 545)

Identifier: 20.1.3.6
Parent bin: Cytoskeleton organisation > microtubular network > Kinesin microtubule-based motor protein activities

Genes assigned to this bin (8):
spipo8g0065000 spipo12g0046700 spipo16g0010000 spipo1g0104800 spipo1g0103700 spipo11g0024400 spipo4g0100300 spipo24g0001800
